EMBL GEMs Corynebacterium aquilae DSM 44791 S 613: Murein Biosynthesis
Organism: Corynebacterium aquilae DSM 44791 S 613
3 reactions and 2 genes.
The model file names no subsystems; reactions are grouped by the subsystem or pathway that their identifiers have in BiGG, VMH, KEGG or MetaCyc, so a group may be only a fragment of its pathway.

- 2 Undecaprenyl-diphospho-N-acetylmuramoyl-(N-acetylglucosamine)-L-ala-D-glu-meso-2,6-diaminopimeloyl-D-ala-D-ala [cytosol] => 2 H+ [cytosol] + 2 Undecaprenyl diphosphate [cytosol] + Two linked disacharide pentapeptide murein units (uncrosslinked, middle of chain) [periplasm]. Murein polymerizing transglycosylase, encoded by WP_084563118.1.
- H2O + Two linked disacharide pentapeptide murein units (uncrosslinked, middle of chain) => D-Alanine + Two linked disacharide pentapeptide and tetrapeptide murein units (uncrosslinked, middle of chain) in the periplasm. Murein D,D-carboxypeptidase (murein5p5p) (periplasm) (EC 3.4.16.4), encoded by WP_075727631.1.
- H2O + Two linked disacharide pentapeptide and tetrapeptide murein units (uncrosslinked, middle of chain) => D-Alanine + Two linked disacharide tetrapeptide murein units (uncrosslinked, middle of chain) in the periplasm. Murein D,D-carboxypeptidase (murein5p4p) (periplasm) (EC 3.4.16.4), encoded by WP_075727631.1.

Genes: WP_075727631.1, WP_084563118.1